S-adenosylmethioninamine biosynthesis in Haplochromis burtoni

Class: Amine and polyamine biosynthesis. Proteins placed by automatic annotation (unreviewed entries).

Sub-pathway: S-adenosylmethioninamine from S-adenosyl-L-methionine
Step 1 of 1: adenosylmethionine decarboxylase (EC 4.1.1.50). Genes: ENSHBUG00000021761.1 (A0A3Q2W4R4)
  S-adenosyl-L-methionine + H(+) = S-adenosyl 3-(methylsulfanyl)propylamine + CO2 [RHEA:15981]
